Organism: Antrodiella citrinella. Proteins placed by automatic annotation (unreviewed entries).

Sub-pathway: succinate from succinyl-CoA (ligase route)
Step 1 of 1: succinate--CoA ligase (ADP-forming) (EC 6.2.1.5). Genes: EUX98_g1858 (A0A4S4N2R8), EUX98_g661 (A0A4S4N6B2)
  succinate + ATP + CoA = succinyl-CoA + ADP + phosphate [RHEA:17661]

Sub-pathway: fumarate from succinate (eukaryal route)
Step 1 of 1: succinate dehydrogenase (EC 1.3.5.1). Genes: EUX98_g7123 (A0A4S4MP97), EUX98_g5308 (A0A4S4MUL7)
  a quinone + succinate = fumarate + a quinol [RHEA:40523]

Pathway: tricarboxylic acid cycle (carbohydrate metabolism) in Antrodiella citrinella.
